Mismatch repair - Entomomonas sp. E2T0
KEGG pathway ento03430
Organism: Entomomonas sp. E2T0 (Prokaryotes > Bacteria > other Gammaproteobacteria > Entomomonas)
Derived from the reference map by orthology, which does not show that the pathway is active here.
Only part of this genome's gene assignments is listed here.
Class: Genetic Information Processing > Replication and repair

Genes
* sbcB (MTZ49_06725): exodeoxyribonuclease I [K01141; EC 3.1.11.1]
* ligA (MTZ49_06830): DNA ligase (NAD+) [K01972; EC 6.5.1.2]
* dnaE (MTZ49_05595): DNA polymerase III subunit alpha [K02337; EC 2.7.7.7]
* dnaN (MTZ49_03875): DNA polymerase III subunit beta [K02338; EC 2.7.7.7]
* holA (MTZ49_00300): DNA polymerase III subunit delta [K02340; EC 2.7.7.7]
* dnaQ (MTZ49_05000): DNA polymerase III subunit epsilon [K02342; EC 2.7.7.7]
* dnaX (MTZ49_07615): DNA polymerase III subunit gamma/tau [K02343; EC 2.7.7.7]
* mutS (MTZ49_12435): DNA mismatch repair protein MutS [K03555]
* mutL (MTZ49_05270): DNA mismatch repair protein MutL [K03572]
* xseA (MTZ49_15560): exodeoxyribonuclease VII large subunit [K03601; EC 3.1.11.6]
* uvrD (MTZ49_03660): ATP-dependent DNA helicase UvrD/PcrA/SRS2 [K03657; EC 5.6.2.4]
* recJ (MTZ49_11970): single-stranded-DNA-specific exonuclease [K07462; EC 3.1.-.-]
